Pathway: Taurine and hypotaurine metabolism - Corynebacterium suedekumii
KEGG pathway csue00430
Organism: Corynebacterium suedekumii (Prokaryotes > Bacteria > Actinomycetota > Corynebacterium)
Derived from the reference map by orthology, which does not show that the pathway is active here.
Only part of this genome's gene assignments is listed here.
Class: Metabolism > Metabolism of other amino acids

Reactions
  Acetyl-CoA <=> Acetyl phosphate. Acetyl-CoA + Orthophosphate <=> CoA + Acetyl phosphate (R00230, EC 2.3.1.8). Catalysed by phosphate acetyltransferase: pta (QP029_02550).

Modules complete in this genome
  Phosphate acetyltransferase-acetate kinase pathway, acetyl-CoA => acetate (M00579)
